Target: Col26a1
Organism: Rattus norvegicus (translated from human by orthology)
Identifier: A0A0G2K8N4

Regulation collected from pathway and interaction resources:
- Binding partners, no direction known: Col26a1 [HINT, HPRD; PMID 22847422, 23922814, 34487762, 12145293, 12221002]; Tbp [HPRD, SPIKE; PMID 16713569]